Lipoprotein biosynthesis (diacylglyceryl transfer) in Pseudomonas agarici

Class: Protein modification. Proteins placed by automatic annotation (unreviewed entries).

Member: phosphatidylglycerol--prolipoprotein diacylglyceryl transferase (EC 2.5.1.145). Genes: lgt (AWM79_01870, A0A0X1SWE7)
  L-cysteinyl-[prolipoprotein] + a 1,2-diacyl-sn-glycero-3-phospho-(1'-sn-glycerol) = an S-1,2-diacyl-sn-glyceryl-L-cysteinyl-[prolipoprotein] + sn-glycerol 1-phosphate + H(+) [RHEA:56712]
